One subsystem of Path2Models BMID000000140971, a genome-scale metabolic model of Neurospora crassa (strain ATCC 24698 / 74-OR23-1A / CBS 708.71 / DSM 1257 / FGSC 987): 18 reactions and 18 genes.
The model assigns no subsystems; reactions are grouped by the KEGG pathway of their KEGG reaction, so a group may be only a fragment of its pathway. Arrows are two-way because the pipeline did not curate directions.

reaction | equation | compartment | EC | gene rule | PMID
acetyl-CoA:acetoacetyl-CoA C-acetyltransferase (thioester-hydrolysing, carboxymethyl-forming) | H(+) + CoA + (3S)-3-hydroxy-3-methylglutaryl-CoA(5-) <-> acetoacetyl-CoA(4-) + H2O + acetyl-CoA(4-) | intracellular | 2.3.3.10, 4.1.3.5 | NCU03922 | -
Acetyl-CoA:acetyl-CoA C-acetyltransferase | CoA + acetoacetyl-CoA(4-) <-> 2 acetyl-CoA(4-) | intracellular | 2.3.1.16, 2.3.1.9 | NCU02571 or NCU09732 | -
(R)-Mevalonate:NADP+ oxidoreductase (CoA acylating) | 2 H(+) + (3S)-3-hydroxy-3-methylglutaryl-CoA(5-) + 2 NADPH <-> CoA + (R)-mevalonate + 2 NADP(+) | intracellular | 1.1.1.34 | NCU00712 | -
ATP:(R)-mevalonate 5-phosphotransferase | H(+) + (R)-5-phosphonatomevalonate(3-) + ADP <-> ATP + (R)-mevalonate | intracellular | 2.7.1.36 | NCU03633 | -
(R)-Mevalonate:NAD+ oxidoreductase (CoA-acetylating) | 2 H(+) + 2 NADH(2-) + (3S)-3-hydroxy-3-methylglutaryl-CoA(5-) <-> CoA + (R)-mevalonate + 2 NAD(+) | intracellular | 1.1.1.88 | NCU00712 | -
Isopentenyl-diphosphate delta3-delta2-isomerase | Dimethylallyl diphosphate <-> Isopentenyl diphosphate | intracellular | 5.3.3.2 | NCU07719 | -
ATP:(R)-5-diphosphomevalonate carboxy-lyase (adding ATP; isopentenyl-diphosphate-forming) | H(+) + CO(2) + ADP + Isopentenyl diphosphate + phosphate <-> ATP + (R)-Mevalonate-5-diphosphate | intracellular | 4.1.1.33 | NCU11381 | -
ATP:(R)-5-phosphomevalonate phosphotransferase | (R)-Mevalonate-5-diphosphate + ADP <-> H(+) + ATP + (R)-5-phosphonatomevalonate(3-) | intracellular | 2.7.4.2 | NCU08671 | -
GPPSYN-RXN | Dimethylallyl diphosphate + Isopentenyl diphosphate <-> Geranyl diphosphate + diphosphate(3-) | intracellular | 2.5.1.1, 2.5.1.10, 2.5.1.29 | fpp [NCU01175] or al-3 [NCU01427] | -
Geranyl-diphosphate:isopentenyl-diphosphate geranyltrans-transferase | Geranyl diphosphate + Isopentenyl diphosphate <-> diphosphate(3-) + Farnesyl diphosphate | intracellular | 2.5.1.1, 2.5.1.10, 2.5.1.29 | fpp [NCU01175] or al-3 [NCU01427] | -
trans,trans-Farnesyl-diphosphate:isopentenyl-diphosphate farnesyltranstransferase | Farnesyl diphosphate + Isopentenyl diphosphate <-> diphosphate(3-) + Geranylgeranyl diphosphate | intracellular | 2.5.1.29 | al-3 [NCU01427] | -
geranylgeranyl-diphosphate:isopentenyl-diphosphate transferase (adding 2 isopentenyl units) | Geranylgeranyl diphosphate + 2 Isopentenyl diphosphate <-> all-trans-Hexaprenyl diphosphate + 2 diphosphate(3-) | intracellular | 2.5.1.82 | NCU02305 | -
(2E,6E)-farnesyl-diphosphate:isopentenyl-diphosphate farnesyltranstransferase (adding 3 isopentenyl units) | Farnesyl diphosphate + 3 Isopentenyl diphosphate <-> all-trans-Hexaprenyl diphosphate + 3 diphosphate(3-) | intracellular | 2.5.1.83 | NCU02305 | -
(2E,6E)-farnesyl-diphosphate:isopentenyl-diphosphate cistransferase (adding 10-55 isopentenyl units) | Farnesyl diphosphate + Isopentenyl diphosphate <-> diphosphate(3-) + Dehydrodolichol diphosphate | intracellular | 2.5.1.87 | NCU03460 | -
farnesyl-diphosphate:protein-cysteine farnesyltransferase | Farnesyl diphosphate + Protein-cysteine <-> diphosphate(3-) + S-Farnesyl protein | intracellular | 2.5.1.58 | NCU03632 or NCU05999 | -
CAAX protease | H2O + S-Farnesyl protein <-> a peptide + Protein C-terminal S-farnesyl-L-cysteine | intracellular | 3.4.22.-, 3.4.24.84 | NCU11314 or NCU03637 | -
S-Adenosyl-L-methionine:protein-C-terminal-S-farnesyl-L-cysteine O-methyltransferase | S-adenosyl-L-homocysteine + Protein C-terminal S-farnesyl-L-cysteine methyl ester <-> S-adenosyl-L-methionine + Protein C-terminal S-farnesyl-L-cysteine | intracellular | 2.1.1.100 | NCU00034 | -
S-(2E,6E)-farnesyl-L-cysteine oxidase | H2O + dioxygen + S-(2E,6E)-farnesyl-L-cysteine <-> (2E,6E)-farnesal + hydrogen peroxide + L-cysteine zwitterion | intracellular | 1.8.3.5, 1.8.3.6 | NCU09710 | -

Genes: NCU02571, NCU09732, NCU03922, NCU03633, NCU00712, NCU07719, NCU11381, NCU08671, fpp, al-3, NCU03460, NCU02305, NCU03632, NCU05999, NCU11314, NCU03637, NCU00034, NCU09710

Subsystem: Terpenoid backbone biosynthesis